Glycolysis / Gluconeogenesis in Salegentibacter salegens ACAM 48
Subsystem of EMBL GEMs Salegentibacter salegens ACAM 48, a genome-scale metabolic model of Salegentibacter salegens ACAM 48. It holds 25 reactions and 37 genes.
The model file names no subsystems; reactions are grouped by the subsystem or pathway that their identifiers have in BiGG, VMH, KEGG or MetaCyc, so a group may be only a fragment of its pathway.

1. Alcohol dehydrogenase (ethanol, NADP) (ALCD2y), EC 1.1.1.1, 1.1.1.184, 1.1.1.2
   Ethanol + NADP+ <-> Acetaldehyde + H+ + NADPH  (cytosol)
   Genes: WP_079734307.1 or WP_079734567.1 or WP_079734723.1

2. Enolase (ENO), EC 4.2.1.11
   D-Glycerate 2-phosphate <-> H2O + Phosphoenolpyruvate  (cytosol)
   Genes: WP_037319286.1

3. Pyruvate kinase (PYK), EC 2.7.1.40
   ADP + H+ + Phosphoenolpyruvate -> ATP + Pyruvate  (cytosol)
   Genes: WP_079735361.1 or WP_079735364.1

4. Pyruvate dehydrogenase (PDH), EC 2.3.1.12
   CoA + NAD+ + Pyruvate -> Acetyl-CoA + CO2 + NADH  (cytosol)
   Genes: (WP_079734364.1 and WP_079735305.1 and WP_079735306.1) or (WP_079733623.1 and WP_079733624.1 and WP_079733802.1 and WP_079734364.1)

5. Pyruvate-ferredoxin oxidoreductase (POR_syn), EC 1.2.7.1, 1.2.7.11
   CoA + Pyruvate + 2 Oxidized ferredoxin -> Acetyl-CoA + CO2 + H+ + 2 Reduced ferredoxin  (cytosol)

6. Phosphoenolpyruvate synthase (PPS), EC 2.7.9.2
   ATP + H2O + Pyruvate -> AMP + 2 H+ + Phosphoenolpyruvate + Phosphate  (cytosol)
   Genes: WP_079735977.1

7. Glucose-1-phosphatase (G1PPpp), EC 3.1.3.10
   D-Glucose 1-phosphate + H2O -> D-Glucose + Phosphate  (periplasm)
   Genes: WP_079735113.1

8. Glycine-cleavage complex (GCCc), EC 1.8.1.4
   NAD+ + Dihydrolipolprotein -> H+ + NADH + Lipoylprotein  (cytosol)
   Genes: WP_079734364.1

9. PEPCK re (PEPCK_re), EC 4.1.1.32
   GTP + Oxaloacetate -> CO2 + GDP + Phosphoenolpyruvate  (cytosol)
   Genes: WP_079735165.1

10. Phosphoglycerate mutase (PGM), EC 5.4.2.12
   D-Glycerate 2-phosphate <-> 3-Phospho-D-glycerate  (cytosol)
   Genes: WP_079734279.1 or WP_079734820.1

11. Phosphoglycerate kinase (PGK), EC 2.7.2.3
   3-Phospho-D-glycerate + ATP <-> 3-Phospho-D-glyceroyl phosphate + ADP  (cytosol)
   Genes: WP_079735414.1

12. Glyceraldehyde-3-phosphate dehydrogenase (GAPD), EC 1.2.1.59
   Glyceraldehyde 3-phosphate + NAD+ + Phosphate <-> 3-Phospho-D-glyceroyl phosphate + H+ + NADH  (cytosol)
   Genes: WP_079734637.1 or WP_079736333.1 or WP_079736431.1

13. Glyceraldehyde-3-phosphate dehydrogenase (NAD(P)+) (phosphorylating) (GAPDi_nadp), EC 1.2.1.59
   3-Phospho-D-glyceroyl phosphate + H+ + NADPH -> Glyceraldehyde 3-phosphate + NADP+ + Phosphate  (cytosol)
   Genes: WP_079736333.1

14. Fructose-bisphosphate aldolase (FBA), EC 4.1.2.13
   D-Fructose 1,6-bisphosphate <-> Dihydroxyacetone phosphate + Glyceraldehyde 3-phosphate  (cytosol)
   Genes: WP_079734850.1 or WP_079736194.1

15. Triose-phosphate isomerase (TPI), EC 5.3.1.1
   Dihydroxyacetone phosphate <-> Glyceraldehyde 3-phosphate  (cytosol)
   Genes: WP_079734803.1 or WP_079735414.1

16. Fructose-bisphosphatase (FBP), EC 3.1.3.11
   D-Fructose 1,6-bisphosphate + H2O -> D-Fructose 6-phosphate + Phosphate  (cytosol)
   Genes: WP_079735621.1

17. Phosphofructokinase (PFK), EC 2.7.1.11
   ATP + D-Fructose 6-phosphate -> ADP + D-Fructose 1,6-bisphosphate + H+  (cytosol)
   Genes: WP_079734089.1 or WP_079736430.1

18. Glucose-6-phosphate isomerase (PGI), EC 5.3.1.9
   D-Glucose 6-phosphate <-> D-Fructose 6-phosphate  (cytosol)
   Genes: WP_079735258.1

19. Glucose-6-phosphate phosphatase (G6PP), EC 3.1.3.9
   D-Glucose 6-phosphate + H2O -> D-Glucose + Phosphate  (cytosol)
   Genes: WP_079734390.1

20. Hexokinase (D-glucose:ATP) (HEX1), EC 2.7.1.2
   ATP + D-Glucose -> ADP + D-Glucose 6-phosphate + H+  (cytosol)
   Genes: WP_079733609.1 or WP_079733905.1 or WP_079735451.1

21. 1,4-alpha-glucan branching enzyme (glycogen -> bglycogen) (GLBRAN2), EC 2.4.1.18
   Glycogen -> Branching glycogen  (cytosol)
   Genes: WP_079735114.1

22. Glycogen debranching enzyme (bglycogen -> glycogen) (GLDBRAN2), EC 2.4.1.18
   Branching glycogen -> Glycogen  (cytosol)

23. Glycogen phosphorylase (GLCP)
   Glycogen + Phosphate -> D-Glucose 1-phosphate  (cytosol)
   Genes: WP_079734913.1 or WP_079735114.1

24. Glucose-1-phosphate adenylyltransferase (GLGC), EC 2.7.7.27
   ATP + D-Glucose 1-phosphate + H+ -> ADPglucose + Diphosphate  (cytosol)
   Genes: WP_079735113.1

25. Glycogen synthase (ADPGlc) (GLCS1), EC 2.4.1.21
   ADPglucose -> ADP + Glycogen + H+  (cytosol)
   Genes: WP_079734098.1 or WP_079735112.1 or WP_079735644.1